Oxidative phosphorylation in Richelia intracellularis HH01

Class: Energy metabolism. Proteins placed by automatic annotation (unreviewed entries).

Member: cytochrome-c oxidase (EC 7.1.1.9). Genes: RINTHH_7270 (M1WYI4)
  4 Fe(II)-[cytochrome c] + O2 + 8 H(+)(in) = 4 Fe(III)-[cytochrome c] + 2 H2O + 4 H(+)(out) [RHEA:11436]
